Organism: Rattus norvegicus (translated from human by orthology)

Regulation collected from pathway and interaction resources:
Binding partners, no direction known: Mmgt1 [HINT, HuRI, IntAct; PMID 35271311, 32296183]

Target: Ndufa3-ps3
Identifier: M0RB63